Organism: Populus trichocarpa
Source: PlantGSEA

Genes (2):
Potri.001G094400, Potri.003G137200

Gene set: KEGG_CROOKED_NECK
crooked neck
